AMP biosynthesis via salvage pathway in Pseudoalteromonas ulvae

Class: Purine metabolism. Proteins placed by automatic annotation (unreviewed entries).

Sub-pathway: AMP from ADP
Step 1 of 1: adenylate kinase (EC 2.7.4.3). Genes: adk (B1199_08405, A0A244CRV7)
  AMP + ATP = 2 ADP [RHEA:12973]

Sub-pathway: AMP from adenine
Step 1 of 1: adenine phosphoribosyltransferase (EC 2.4.2.7). Genes: apt (B1199_08450, A0A244CRW0)
  AMP + diphosphate = 5-phospho-alpha-D-ribose 1-diphosphate + adenine [RHEA:16609]
